Lysine degradation in Mycobacterium nebraskense
Subsystem of 244292.6 (emmamglass/ProbioticsAndWomensHealth), a genome-scale metabolic model of Mycobacterium nebraskense. It holds 6 reactions and 24 genes.
The model file names no subsystems; reactions are grouped by the subsystem or pathway that their identifiers have in BiGG, VMH, KEGG or MetaCyc, so a group may be only a fragment of its pathway.
The model names genes by KEGG entries, such as mfj:MFLOJ_03010. These are probably homologs, not this organism's own genes.

reaction | equation | compartment | EC | gene rule | PMID
2,5-Diaminohexanoate:NAD+ oxidoreductase (deaminating) | 2,5-Diaminohexanoate + H2O + NAD <-> 2-Amino-5-oxohexanoate + NH3 + NADH + H+ | cytosol | 1.4.1.12 | mfj:MFLOJ_03010 or mpa:MAP_3576 or mfj:MFLOJ_58450 or mfj:MFLOJ_45090 or mthn:4412656_03801 or mfj:MFLOJ_58430 or mpa:MAP_0332 or mmm:W7S_11875 or mmal:CKJ54_01475 or myo:OEM_23020 or mpa:MAP_2013c or mdu:MDUV_00200 or mir:OCQ_15750 or mmal:CKJ54_11115 or mfj:MFLOJ_25310 or mav:MAV_2461 | -
2,5-Diaminohexanoate:NADP+ oxidoreductase (deaminating) | H2O + NADP + 2,5-Diaminohexanoate <-> NADPH + NH3 + H+ + 2-Amino-5-oxohexanoate | cytosol | 1.4.1.12 | mfj:MFLOJ_03010 or mpa:MAP_3576 or mfj:MFLOJ_58450 or mfj:MFLOJ_45090 or mthn:4412656_03801 or mfj:MFLOJ_58430 or mpa:MAP_0332 or mmm:W7S_11875 or mmal:CKJ54_01475 or myo:OEM_23020 or mpa:MAP_2013c or mdu:MDUV_00200 or mir:OCQ_15750 or mmal:CKJ54_11115 or mfj:MFLOJ_25310 or mav:MAV_2461 | -
glutarate-semialdehyde:NAD+ oxidoreductase | 5-Oxopentanoate + H2O + NAD <-> Glutarate + NADH + 2 H+ | cytosol | 1.2.1.20 | eke:EK0264_03945 or mnv:MNVI_42070 or mpa:MAP_3673c or mit:OCO_29010 | -
L-lysine 6-monooxygenase (NADPH) | NADPH + O2 + L-Lysine -> H2O + NADP + N6-Hydroxy-L-lysine | cytosol | 1.14.13.59 | spoi:IMCC21906_00377 | -
Acetyl-CoA:N6-hydroxy-L-lysine 6-acetyltransferase | N6-Hydroxy-L-lysine + Acetyl-CoA -> N6-Acetyl-N6-hydroxylysine + CoA | cytosol | 2.3.1.102 | sfa:Sfla_1557 or mmm:W7S_14335 or srn:A4G23_04769 | -
L-2-Aminoadipate-6-semialdehyde:NAD+ 6-oxidoreductase | H2O + NAD + 2-Aminoadipate 6-semialdehyde <-> NADH + 2 H+ + L-2-Aminoadipate | cytosol | 1.2.1.31 | - | -